Organism: Gloeothece citriformis PCC 7424. Proteins placed by automatic annotation (unreviewed entries).

Sub-pathway: iminoaspartate from L-aspartate (oxidase route)
Step 1 of 1: L-aspartate oxidase (EC 1.4.3.16). Genes: PCC7424_0392 (B7KC36)
  L-aspartate + O2 = iminosuccinate + H2O2 [RHEA:25876]

Sub-pathway: nicotinate D-ribonucleotide from nicotinate
Step 1 of 1: nicotinate phosphoribosyltransferase (EC 6.3.4.21). Genes: PCC7424_0293 (B7KAT9)
  5-phospho-alpha-D-ribose 1-diphosphate + nicotinate + ATP + H2O = nicotinate beta-D-ribonucleotide + ADP + phosphate + diphosphate [RHEA:36163]

Sub-pathway: nicotinate D-ribonucleotide from quinolinate
Step 1 of 1: nicotinate-nucleotide diphosphorylase (carboxylating) (EC 2.4.2.19). Genes: PCC7424_1213 (B7K793)
  nicotinate beta-D-ribonucleotide + CO2 + diphosphate = quinolinate + 5-phospho-alpha-D-ribose 1-diphosphate + 2 H(+) [RHEA:12733]

Sub-pathway: deamido-NAD(+) from nicotinate D-ribonucleotide
Step 1 of 1: nicotinate-nucleotide adenylyltransferase (EC 2.7.7.18). Genes: PCC7424_0292 (B7KAT8)
  nicotinate beta-D-ribonucleotide + ATP + H(+) = deamido-NAD(+) + diphosphate [RHEA:22860]

Sub-pathway: NAD(+) from deamido-NAD(+) (L-Gln route)
Step 1 of 1: NAD(+) synthase (glutamine-hydrolyzing) (EC 6.3.5.1). Genes: nadE (PCC7424_0290, B7KAT6)
  deamido-NAD(+) + L-glutamine + ATP + H2O = L-glutamate + AMP + diphosphate + NAD(+) + H(+) [RHEA:24384]

Pathway: NAD(+) biosynthesis (cofactor biosynthesis) in Gloeothece citriformis PCC 7424.
